Methylamine degradation in Paracoccus aminophilus JCM 7686

Class: One-carbon metabolism. Proteins placed by automatic annotation (unreviewed entries).

Sub-pathway: formaldehyde from methylamine
Step 1 of 1: methylamine dehydrogenase (amicyanin) (EC 1.4.9.1). Genes: JCM7686_0166 (S5XQE5)
  2 oxidized [amicyanin] + methylamine + H2O = 2 reduced [amicyanin] + formaldehyde + NH4(+) + 2 H(+) [RHEA:30207]

Not placed at a step:
Other members. Genes: JCM7686_0164 (S5XV93), JCM7686_0165 (S5YPN5)
